# RNA biosynthesis > transcriptional regulation > transcription factor (PHD)

Organism: Zoysia japonica ssp. nagirizaki
Source: MapMan bin assignment (PLAZA 5.0)

Genes assigned to this bin (7):
- Zjn_sc00009.1.g04720.1.sm.mkhc
- Zjn_sc00028.1.g02610.1.sm.mkhc
- Zjn_sc00018.1.g04030.1.sm.mk
- Zjn_sc00014.1.g02130.1.am.mk
- Zjn_sc00001.1.g01620.1.sm.mkhc
- Zjn_sc00031.1.g04440.1.cf.mkhc
- Zjn_sc00034.1.g05280.1.sm.mkhc

Identifier: 15.5.29
Parent bin: RNA biosynthesis > transcriptional regulation
